RNA biosynthesis > organelle machinery > RNA polymerase activities > plastid-encoded RNA polymerase (PEP) complex > regulatory co-factor components > component TAC5
Magnolia biondii, MapMan bin assignment (PLAZA 5.0)

Identifier: 15.6.1.2.3.1
Parent bin: RNA biosynthesis > organelle machinery > RNA polymerase activities > plastid-encoded RNA polymerase (PEP) complex > regulatory co-factor components

Genes assigned to this bin (2):
- MBI07_g09578_MAGBIO
- MBI07_g22621_MAGBIO
